Organism: Desulfovibrio fairfieldensis. Proteins placed by automatic annotation (unreviewed entries).

Sub-pathway: AMP from ADP
Step 1 of 1: adenylate kinase (EC 2.7.4.3). Genes: adk (AXF13_01410, A0A109W3K4)
  AMP + ATP = 2 ADP [RHEA:12973]

Pathway: AMP biosynthesis via salvage pathway (purine metabolism) in Desulfovibrio fairfieldensis.
